One subsystem of Gut microbiome atlas model msp_0453, a genome-scale metabolic model of unclassified Clostridiales 5 (metagenomic species pangenome msp_0453): 13 reactions.
The model file names no subsystems; reactions are grouped by the subsystem or pathway that their identifiers have in BiGG, VMH, KEGG or MetaCyc, so a group may be only a fragment of its pathway.

reaction | equation | compartment | EC | gene rule | PMID
D-Glucitol:NAD+ 2-oxidoreductase | NAD + Sorbitol <=> NADH + H+ + D-Fructose | cytosol | 1.1.1.14, 1.1.1.15 | - | -
Protein-N(pai)-phosphohistidine:sugar N(pai)-phosphotransferase | H+ + D-Fructose + Protein N-pros-phosphohistidine => D-fructose-1-phosphate + Protein histidine | cytosol | 2.7.1.69 | - | -
D-Fructose 1-phosphate D-glyceraldehyde-3-phosphate-lyase | D-fructose-1-phosphate => Glycerone-phosphate + D-Glyceraldehyde | cytosol | 4.1.2.13 | - | -
L-Fuculose-1-phosphate lactaldehyde-lyase | L-Fuculose1-phosphate <=> Glycerone-phosphate + L-Lactaldehyde | cytosol | 4.1.2.17 | - | -
L-Rhamnose ketol-isomerase | L-Rhamnose <=> L-Rhamnulose | cytosol | 5.3.1.14 | - | -
ATP:L-rhamnulose 1-phosphotransferase | ATP + L-Rhamnulose <=> ADP + L-Rhamnulose 1-phosphate | cytosol | 2.7.1.5 | - | -
L-Fucose ketol-isomerase | L-Fucose <=> L-Fuculose | cytosol | 5.3.1.25 | - | -
Protein-N(pai)-phosphohistidine:sugar N(pai)-phosphotransferase | H+ + D-Mannose + Protein N-pros-phosphohistidine => D-mannose-6-phosphate + Protein histidine | cytosol | 2.7.1.69 | - | -
D-Mannose 6-phosphate 1,6-phosphomutase | D-mannose-6-phosphate <=> D-Mannose1-phosphate | cytosol | 5.4.2.8 | - | -
GTP:alpha-D-mannose-1-phosphate guanylyltransferase | GTP + D-Mannose1-phosphate <=> PPi + GDP-mannose | cytosol | 2.7.7.13 | - | -
Protein-N(pai)-phosphohistidine:sugar N(pai)-phosphotransferase | H+ + L-Sorbose + Protein N-pros-phosphohistidine => L-Sorbose 1P + Protein histidine | cytosol | 2.7.1.69 | - | -
rxn02313 | NADPH + H+ + L-Sorbose 1P => NADP + Sorbitol 6-phosphate | cytosol | 1.1.1.- | - | -
D-sorbitol-6-phosphate:NAD 2-oxidoreductase | NAD + Sorbitol 6-phosphate <=> NADH + H+ + D-fructose-6-phosphate | cytosol | 1.1.1.140 | - | -

Subsystem: Fructose and mannose metabolism